# Carotenoid biosynthesis - Trichoderma reesei RUT C-30
KEGG pathway trr00906
Organism: Trichoderma reesei RUT C-30 (Eukaryotes > Fungi > Ascomycetes > Sordariomycetes)
Derived from the reference map by orthology, which does not show that the pathway is active here.
Class: Metabolism > Metabolism of terpenoids and polyketides

Neurosporaxanthin biosynthesis, fungi, lycopene => neurosporaxanthin (module M01042, partly present)
1. Lycopene => 3,4-Dehydrolycopene. Reaction R07518. No gene is listed for this step.
2. 3,4-Dehydrolycopene => Torulene. Reaction R10508. No gene is listed for this step.
3. Torulene => 4'-Apo-beta,psi-caroten-4'-al. Torulene + Oxygen <=> 4'-Apo-beta,psi-caroten-4'-al + 3-Methyl-2-butenal (R09782, EC 1.13.11.59). Catalysed by torulene dioxygenase: M419DRAFT_92905.
4. 4'-Apo-beta,psi-caroten-4'-al => Neurosporaxanthin. 4'-Apo-beta,psi-caroten-4'-al + NAD+ + H2O <=> Neurosporaxanthin + NADH + H+ (R09783, EC 1.2.1.82). Catalysed by beta-apo-4'-carotenal oxygenase: M419DRAFT_101618.

Compounds on the reference map, across all species
Geranylgeranyl diphosphate; trans,trans-Farnesyl diphosphate; beta-Carotene; Prephytoene diphosphate; Presqualene diphosphate; all-trans-Phytoene; all-trans-Phytofluene; 15-cis-Phytoene; all-trans-zeta-Carotene; all-trans-Neurosporene; Lycopene; alpha-Carotene; beta-Zeacarotene; gamma-Carotene; Abscisate; Zeaxanthin; Antheraxanthin; Astaxanthin; Canthaxanthin; Capsanthin; Capsorubin; delta-Carotene; Zeinoxanthin; beta-Cryptoxanthin; Echinenone; Lutein; Neoxanthin; Neurosporaxanthin; Torulene; Violaxanthin; Strigol; Phaseic acid; 9'-cis-Neoxanthin; 9-cis-Violaxanthin; Xanthoxin; Xanthoxic acid; Abscisic aldehyde; Abscisic alcohol; 8'-Hydroxyabscisate; 9,9'-dicis-zeta-Carotene; 7,9,7',9'-tetracis-Lycopene; 1'-Hydroxy-gamma-carotene; 1'-Hydroxytorulene; 1'-Hydroxy-gamma-carotene glucoside; 1'-Hydroxy-gamma-carotene glucoside ester; 3,4-Dehydrolycopene; 3,4-Dehydrorhodopin; Anhydrorhodovibrin; Rhodovibrin; Hydroxyspirilloxanthin; Spirilloxanthin; 2-Ketospirilloxanthin; 2,2'-Diketospirilloxanthin; 3,4-Dihydroanhydrorhodovibrin; 3',4'-Dihydrorhodovibrin; 3,4,3',4'-Tetrahydrospirilloxanthin; Chloroxanthin; 3,4-Dihydrospheroidene; Demethylspheroidene; Spheroidene; Hydroxyspheroidene; Spheroidenone; Hydroxyspheroidenone; Chlorobactene; Hydroxychlorobactene; Hydroxychlorobactene glucoside; Hydroxychlorobactene glucoside ester; (2'S)-Deoxymyxol 2'-(2,4-di-O-methyl-alpha-L-fucoside); (3R,2'S)-Myxol 2'-(2,4-di-O-methyl-alpha-L-fucoside); (2'S)-Deoxymyxol 2'-alpha-L-fucoside; (3R,2'S)-Myxol 2'-alpha-L-fucoside; (3S,2'S)-4-Ketomyxol 2'-alpha-L-fucoside; Isorenieratene; 3'-Hydroxyechinenone; 3-Hydroxyechinenone; Phoenicoxanthin; Adonixanthin; Zeaxanthin diglucoside; Abscisic acid glucose ester; Dihydrophaseic acid; alpha-Cryptoxanthin; Thermocryptoxanthin; Thermozeaxanthin; Thermobiszeaxanthin; 4,4'-Diapophytoene; 4,4'-Diaponeurosporene; 4,4'-Diaponeurosporenic acid; Glucosyl-4,4'-diaponeurosporenoate; Staphyloxanthin; Rhodopinal; Rhodopinal glucoside; (2S,2'S)-Oscillol; (2S,2'S)-Oscillol 2,2'-di(alpha-L-fucoside); epsilon-Carotene; R.g.-Keto I; R.g.-Keto III; Thiothece-474; Okenone; Caloxanthin; Nostoxanthin; 7,8-Dihydro-beta-carotene; beta-Isorenieratene; Astaxanthin diester; Strigolactone ABC-rings; 5-Deoxystrigol; 7,9,9'-tricis-Neurosporene; 9,15,9'-tricis-zeta-Carotene; 15,9'-dicis-Phytofluene; 1-Hydroxy-1,2-dihydrolycopene; 4,4'-Diapolycopene; 4,4'-Diapolycopenedial; 4'-Apo-beta,psi-caroten-4'-al; 9-cis-beta-Carotene; 9-cis-10'-Apo-beta-carotenal; Carlactone; 4,4'-Diapolycopene-4,4'-dioate; Dihydroisopentenyldehydrorhodopin; Isopentenyldehydrorhodopin; Dihydrobisanhydrobacterioruberin; 1'-Hydroxy-1',2'-dihydro-beta,psi-caroten-4'-one; Bisanhydrobacterioruberin; Monoanhydrobacterioruberin; Bacterioruberin

Related pathways
- Terpenoid backbone biosynthesis
